Protein homeostasis > ubiquitin-proteasome system > 26S proteasome > 19S regulatory particle > non-ATPase components > regulatory component RPN3
Gossypium hirsutum, MapMan bin assignment (PLAZA 5.0)

Identifier: 19.2.5.2.2.3
Parent bin: Protein homeostasis > ubiquitin-proteasome system > 26S proteasome > 19S regulatory particle > non-ATPase components

Genes assigned to this bin (4):
Gohir.A01G169700, Gohir.A12G036700, Gohir.D01G160800, Gohir.D12G035700
